One subsystem of AGORA2 Eggerthella lenta 16A, a genome-scale metabolic model of Eggerthella lenta 16A, version 2.01: 4 reactions and 8 genes.

reaction | equation | compartment | EC | gene rule | PMID
Lysine biosynthesis AAA pathway 2/AcetylCoA to Lysine | N2-Acetyl-L-aminoadipyl-delta-phosphate + Nicotinamide adenine dinucleotide phosphate - reduced -> N2-Acetyl-L-aminoadipate semialdehyde + Nicotinamide adenine dinucleotide phosphate + hydrogenphosphate | cytosol | - | Eggerthella_lenta_16A.CDS.942 or Eggerthella_lenta_16A.CDS.942_CDS | -
N2-(D-1-carboxylethyl)-L-lysine:NADP+ oxidoreductase (L-lysine-forming) | Water + Lysopine + Nicotinamide adenine dinucleotide phosphate <-> proton + L-lysine + Nicotinamide adenine dinucleotide phosphate - reduced + Pyruvate | cytosol | - | Eggerthella_lenta_16A.CDS.2215 or Eggerthella_lenta_16A.CDS.2215_CDS | -
diaminopimelate decarboxylase | meso-2,6-Diaminoheptanedioate + proton -> Carbon dioxide + L-lysine | cytosol | 4.1.1.20 | Eggerthella_lenta_16A.CDS.509_CDS or Eggerthella_lenta_16A.CDS.509 or Eggerthella_lenta_16A.CDS.1377 or Eggerthella_lenta_16A.CDS.1377_CDS | -
L-2-Amino-6-oxopimelate conversion to 2,3,4,5-Tetrahydrodipicolinate (spontaneous) | L-2-Amino-6-oxopimelate -> Water + proton + 2,3,4,5-Tetrahydrodipicolinate | cytosol | - | - | -

Subsystem: Lysine metabolism